Peptidyl-diphthamide biosynthesis in Pipistrellus kuhlii

Class: Protein modification. Proteins placed by automatic annotation (unreviewed entries).

Member: diphthine--ammonia ligase (EC 6.3.1.14). Genes: mPipKuh1_004031 (A0A7J8AZ04)
  diphthine-[translation elongation factor 2] + NH4(+) + ATP = diphthamide-[translation elongation factor 2] + AMP + diphosphate + H(+) [RHEA:19753]
Member: 2-(3-amino-3-carboxypropyl)histidine synthase (EC 2.5.1.108). Genes: mPipKuh1_004027 (A0A7J7SMC2)
  L-histidyl-[translation elongation factor 2] + S-adenosyl-L-methionine = 2-[(3S)-amino-3-carboxypropyl]-L-histidyl-[translation elongation factor 2] + S-methyl-5'-thioadenosine + H(+) [RHEA:36783]
Member: diphthine methyl ester synthase (EC 2.1.1.314). Genes: mPipKuh1_004030 (A0A7J7TVQ6)
  2-[(3S)-amino-3-carboxypropyl]-L-histidyl-[translation elongation factor 2] + 4 S-adenosyl-L-methionine = diphthine methyl ester-[translation elongation factor 2] + 4 S-adenosyl-L-homocysteine + 3 H(+) [RHEA:42652]
Other members. Genes: mPipKuh1_004028 (A0A7J8A6I8)
